A KEGG organism pathway
Organism: Curtobacterium sp. BH-2-1-1 (Prokaryotes > Bacteria > Actinomycetota > Curtobacterium)
Projected from a reference pathway through KEGG orthologs, so not all of it need apply to this organism.

Genes:
* BJK06_00645: undecaprenyl-phosphate alpha-N-acetylglucosaminyl 1-phosphate transferase [K02851; EC 2.7.8.33, 2.7.8.35]

Name of this pathway: O-Antigen repeat unit biosynthesis - Curtobacterium sp. BH-2-1-1
KEGG pathway cub00542
Class: Metabolism > Glycan biosynthesis and metabolism

O-antigen is a repetitive glycan polymer synthesized as the most variable part in the lipopolysaccharide (LPS) biosynthesis (map00541). Structural diversity of O-antigen repeat units results from genetic diversity as summarized here for completely sequenced Escherichia coli genomes, many of which are for pathogenic strains.
